MapMan bin: RNA processing > RNA surveillance > exosome complex > EXO9 core complex > component RRP45
Species: Tarenaya hassleriana
Database: MapMan bin assignment (PLAZA 5.0)
Identifier: 16.4.1.1.5
Parent bin: RNA processing > RNA surveillance > exosome complex > EXO9 core complex

Genes assigned to this bin (1):
- THA.LOC104811177
